One subsystem of Path2Models BMID000000142552, a genome-scale metabolic model of Verticillium albo-atrum (strain VaMs.102 / ATCC MYA-4576 / FGSC 10136): 29 reactions and 29 genes.
The model assigns no subsystems; reactions are grouped by the KEGG pathway of their KEGG reaction, so a group may be only a fragment of its pathway. Arrows are two-way because the pipeline did not curate directions.

reaction | equation | compartment | EC | gene rule | PMID
succinyl-CoA:acetoacetate CoA-transferase | acetoacetate + succinyl-CoA(5-) <=> acetoacetyl-CoA(4-) + succinate(2-) | intracellular | 2.8.3.5 | VDBG_08483 or VDBG_09633 | -
Acetyl-CoA:acetyl-CoA C-acetyltransferase | CoA + acetoacetyl-CoA(4-) <=> 2 acetyl-CoA(4-) | intracellular | 2.3.1.16, 2.3.1.9 | VDBG_03737 or VDBG_04354 | -
acetyl-CoA:acetoacetyl-CoA C-acetyltransferase (thioester-hydrolysing, carboxymethyl-forming) | H(+) + CoA + (3S)-3-hydroxy-3-methylglutaryl-CoA(5-) <=> acetoacetyl-CoA(4-) + H2O + acetyl-CoA(4-) | intracellular | 2.3.3.10, 4.1.3.5 | VDBG_08198 | -
(S)-3-hydroxy-3-methylglutaryl-CoA acetoacetate-lyase (acetyl-CoA-forming) | acetoacetate + acetyl-CoA(4-) <=> (3S)-3-hydroxy-3-methylglutaryl-CoA(5-) | intracellular | 4.1.3.4 | VDBG_01564 | -
3-Methylcrotonoyl-CoA:carbon-dioxide ligase (ADP-forming) | H(+) + ADP + phosphate + 3-methylglutaconyl-CoA <=> ATP + 3-methylbut-2-enoyl-CoA + bicarbonate | intracellular | 6.4.1.4 | VDBG_01631 or VDBG_02306 | -
3-Hydroxyisopentyl-CoA hydro-lyase | H2O + 3-methylbut-2-enoyl-CoA <=> 3-hydroxyisovaleryl-CoA | intracellular | 4.2.1.17 | VDBG_02437 or VDBG_02839 | -
3-methylbutanoyl-CoA:(acceptor) 2,3-oxidoreductase | H(+) + isovaleryl-CoA + FAD <=> H(+) + FADH2 + 3-methylbut-2-enoyl-CoA | intracellular | 1.3.8.4, 1.3.8.7, 1.3.99.10, 1.3.99.3 | VDBG_01630 | -
(2S,3S)-3-Hydroxy-2-methylbutanoyl-CoA hydro-liase | H2O + 2-methylbut-2-enoyl-CoA <=> (2S,3S)-3-hydroxy-2-methylbutanoyl-CoA(4-) | intracellular | 4.2.1.17 | VDBG_02437 or VDBG_02839 | -
R07599 | 2 H(+) + 3-methyl-2-oxobutanoate + Thiamine diphosphate <=> CO(2) + 2-Methyl-1-hydroxypropyl-TPP | intracellular | 1.2.4.4 | VDBG_07909 or VDBG_08079 | -
R07600 | H(+) + [Dihydrolipoyllysine-residue (2-methylpropanoyl)transferase] S-(2-methylpropanoyl)dihydrolipoyllysine + Thiamine diphosphate <=> 2-Methyl-1-hydroxypropyl-TPP + Enzyme N6-(lipoyl)lysine | intracellular | 1.2.4.4 | VDBG_07909 or VDBG_08079 | -
enzyme N6-(dihydrolipoyl)lysine:NAD+ oxidoreductase | H(+) + NADH(2-) + Enzyme N6-(lipoyl)lysine <=> dihydrolipoylprotein + NAD(+) | intracellular | 1.8.1.4 | VDBG_09693 or VDBG_03409 or VDBG_05083 or VDBG_04820 or VDBG_07909 or VDBG_08079 or VDBG_01915 or VDBG_08499 or VDBG_08696 or VDBG_09704 | -
(S)-2-methylbutanoyl-CoA:enzyme N6-(dihydrolipoyl)lysine S-(2-methylbutanoyl)transferase | dihydrolipoylprotein + 2-methylbutanoyl-CoA <=> CoA + [Dihydrolipoyllysine-residue (2-methylpropanoyl)transferase] S-(2-methylbutanoyl)dihydrolipoyllysine | intracellular | 2.3.1.168 | VDBG_04820 or VDBG_07909 or VDBG_08079 or VDBG_09693 | -
R07604 | H(+) + [Dihydrolipoyllysine-residue (2-methylpropanoyl)transferase] S-(2-methylbutanoyl)dihydrolipoyllysine + Thiamine diphosphate <=> 2-Methyl-1-hydroxybutyl-TPP + Enzyme N6-(lipoyl)lysine | intracellular | 1.2.4.4 | VDBG_07909 or VDBG_08079 or VDBG_04820 or VDBG_09693 | -
R07603 | 2 H(+) + (S)-3-methyl-2-oxovalerate + Thiamine diphosphate <=> CO(2) + 2-Methyl-1-hydroxybutyl-TPP | intracellular | 1.2.4.4 | VDBG_07909 or VDBG_08079 or VDBG_04820 or VDBG_09693 | -
(S)-Methylmalonate semialdehyde:NAD+ oxidoreductase (CoA-propanoylating) | CoA + NAD(+) + (S)-methylmalonate semialdehyde <=> NADH(2-) + CO(2) + propionyl-CoA(4-) | intracellular | 1.2.1.27 | VDBG_04579 | -
R07601 | 2 H(+) + 4-methyl-2-oxopentanoate + Thiamine diphosphate <=> CO(2) + 3-Methyl-1-hydroxybutyl-TPP | intracellular | 1.2.4.4 | VDBG_07909 or VDBG_08079 | -
R07602 | H(+) + [Dihydrolipoyllysine-residue (2-methylpropanoyl)transferase] S-(3-methylbutanoyl)dihydrolipoyllysine + Thiamine diphosphate <=> 3-Methyl-1-hydroxybutyl-TPP + Enzyme N6-(lipoyl)lysine | intracellular | 1.2.4.4 | VDBG_07909 or VDBG_08079 | -
(S)-Methylmalonate semialdehyde:NAD+ oxidoreductase | H2O + NAD(+) + (S)-methylmalonate semialdehyde <=> 2 H(+) + NADH(2-) + methylmalonate(2-) | intracellular | 1.2.1.3 | VDBG_01542 | -
L-leucine:NAD+ oxidoreductase (deaminating) | H(+) + NADH(2-) + NH4(+) + 4-methyl-2-oxopentanoate <=> L-leucine zwitterion + H2O + NAD(+) | intracellular | 1.4.1.9 | VDBG_01705 or VDBG_02728 or VDBG_07275 or VDBG_08140 | -
L-Leucine:2-oxoglutarate aminotransferase | 4-methyl-2-oxopentanoate + L-glutamate <=> L-leucine zwitterion + 2-oxoglutarate | intracellular | 2.6.1.42, 2.6.1.6, 2.6.1.67 | VDBG_01705 or VDBG_02728 or VDBG_07275 or VDBG_08140 | -
L-Valine:2-oxoglutarate aminotransferase | 3-methyl-2-oxobutanoate + L-glutamate <=> L-valine zwitterion + 2-oxoglutarate | intracellular | 2.6.1.42, 2.6.1.6 | VDBG_01705 or VDBG_02728 or VDBG_07275 or VDBG_08140 | -
L-Isoleucine:2-oxoglutarate aminotransferase | 2-oxoglutarate + L-isoleucine zwitterion <=> (S)-3-methyl-2-oxovalerate + L-glutamate | intracellular | 2.6.1.42, 2.6.1.67 | VDBG_01705 or VDBG_02728 or VDBG_07275 or VDBG_08140 | -
L-Isoleucine:oxygen oxidoreductase (deaminating) | H2O + L-isoleucine zwitterion + dioxygen <=> NH4(+) + hydrogen peroxide + (S)-3-methyl-2-oxovalerate | intracellular | 1.4.3.2 | VDBG_01705 or VDBG_02728 or VDBG_07275 or VDBG_08140 | -
L-Valine:NAD+ oxidoreductase(deaminating) | H(+) + NADH(2-) + NH4(+) + 3-methyl-2-oxobutanoate <=> L-valine zwitterion + H2O + NAD(+) | intracellular | 1.4.1.23, 1.4.1.9 | VDBG_01705 or VDBG_02728 or VDBG_07275 or VDBG_08140 | -
L-3-amino-isobutanoate:2-oxoglutarate aminotransferase | 2-oxoglutarate + (S)-3-aminoisobutyric acid zwitterion <=> L-glutamate + (S)-methylmalonate semialdehyde | intracellular | 2.6.1.22 | VDBG_09333 | -
2-methylpropanoyl-CoA:enzyme N6-(dihydrolipoyl)lysine S-(2-methylpropanoyl)transferase | dihydrolipoylprotein + isobutyryl-CoA <=> CoA + [Dihydrolipoyllysine-residue (2-methylpropanoyl)transferase] S-(2-methylpropanoyl)dihydrolipoyllysine | intracellular | 2.3.1.168 | VDBG_04820 | -
3-methylbutanoyl-CoA:enzyme N6-(dihydrolipoyl)lysine S-(3-methylbutanoyl)transferase | dihydrolipoylprotein + isovaleryl-CoA <=> CoA + [Dihydrolipoyllysine-residue (2-methylpropanoyl)transferase] S-(3-methylbutanoyl)dihydrolipoyllysine | intracellular | 2.3.1.168 | VDBG_04820 | -
(S)-3-Hydroxyisobutyryl-CoA hydro-lyase | H2O + methacrylyl-CoA <=> (S)-3-hydroxyisobutyryl-CoA | intracellular | 4.2.1.17 | VDBG_02437 or VDBG_02839 | -
(S)-3-Hydroxyisobutyryl-CoA hydrolase | H2O + (S)-3-hydroxyisobutyryl-CoA <=> H(+) + CoA + 3-hydroxy-2-isobutyrate | intracellular | 3.1.2.4 | VDBG_07520 | -

Subsystem: Valine, leucine and isoleucine degradation